Organism: Vaccinium macrocarpon
Source: MapMan bin assignment (PLAZA 5.0)

Genes assigned to this bin (1):
- vmacro21836

MapMan bin: Protein modification > glycosylation > N-linked glycosylation > complex N-glycan maturation > alpha-1,4-fucosyltransferase
Identifier: 18.1.1.6.10
Parent bin: Protein modification > glycosylation > N-linked glycosylation > complex N-glycan maturation
